TRNA-queuosine biosynthesis in Facklamia miroungae

Class: tRNA modification. Proteins placed by automatic annotation (unreviewed entries).

Member: tRNA-guanosine(34) preQ1 transglycosylase (EC 2.4.2.29). Genes: tgt (SAMN05421791_102322, A0A1G7R2T0)
  7-aminomethyl-7-carbaguanine + guanosine(34) in tRNA = 7-aminomethyl-7-carbaguanosine(34) in tRNA + guanine [RHEA:24104]
Member: S-adenosylmethionine:tRNA ribosyltransferase-isomerase (EC 2.4.99.17). Genes: queA (SAMN05421791_101312, A0A1G7PN04)
  7-aminomethyl-7-carbaguanosine(34) in tRNA + S-adenosyl-L-methionine = epoxyqueuosine(34) in tRNA + adenine + L-methionine + 2 H(+) [RHEA:32155]
